One subsystem of Corynebacterium-Pseudopelargi (paromita98/RECONSTRUCTION-OF-GENOME-SCALE-METABOLIC-MODEL), a genome-scale metabolic model of Corynebacterium pseudopelargi: 7 reactions and 7 genes.

1. chorismate pyruvate-lyase (amino-accepting; anthranilate-forming), EC 4.1.3.27
   NH3 + Chorismate -> H2O + H+ + Pyruvate + Anthranilate  (cytosol)
   Genes: NZ_CP033898_1_2318284_2319618

2. N-(5-Phospho-D-ribosyl)anthranilate:pyrophosphate phosphoribosyl-transferase, EC 2.4.2.18
   PRPP + Anthranilate -> PPi + H+ + N-5-phosphoribosyl-anthranilate  (cytosol)
   Genes: NZ_CP033898_1_2320309_2321283

3. N-(5-Phospho-beta-D-ribosyl)anthranilate ketol-isomerase, EC 5.3.1.24
   N-5-phosphoribosyl-anthranilate <-> 1-(2-carboxyphenylamino)-1-deoxyribulose 5-phosphate  (cytosol)
   Genes: NZ_CP033898_1_2321390_2322709 or NZ_CP033898_1_862376_863101

4. 1-(2-Carboxyphenylamino)-1-deoxy-D-ribulose-5-phosphate carboxy-lyase(cyclizing), EC 4.1.1.48
   H+ + 1-(2-carboxyphenylamino)-1-deoxyribulose 5-phosphate -> H2O + CO2 + Indoleglycerol phosphate  (cytosol)
   Genes: NZ_CP033898_1_2321390_2322709 or NZ_CP033898_1_865705_866496

5. (1S,2R)-1-C-(indol-3-yl)glycerol 3-phosphate D-glyceraldehyde-3-phosphate-lyase, EC 4.2.1.20
   Indoleglycerol phosphate <-> indol + Glyceraldehyde3-phosphate  (cytosol)
   Genes: NZ_CP033898_1_2322753_2323937 and NZ_CP033898_1_2323973_2324803

6. L-serine hydro-lyase (adding indole; L-tryptophan-forming), EC 4.2.1.20
   L-Serine + indol -> H2O + L-Tryptophan  (cytosol)
   Genes: NZ_CP033898_1_2322753_2323937 and NZ_CP033898_1_2323973_2324803

7. Chorismate pyruvate-lyase (amino-accepting), EC 4.1.3.27
   L-Glutamine + Chorismate -> H+ + Pyruvate + L-Glutamate + Anthranilate  (cytosol)
   Genes: NZ_CP033898_1_2318284_2319618

Genes: NZ_CP033898_1_2322753_2323937, NZ_CP033898_1_2323973_2324803, NZ_CP033898_1_2318284_2319618, NZ_CP033898_1_2320309_2321283, NZ_CP033898_1_2321390_2322709, NZ_CP033898_1_865705_866496, NZ_CP033898_1_862376_863101

Subsystem: L-tryptophan biosynthesis